Organism: Microbispora bryophytorum. Proteins placed by automatic annotation (unreviewed entries).

Sub-pathway: (R)-pantoate from 3-methyl-2-oxobutanoate
Step 1 of 2: 3-methyl-2-oxobutanoate hydroxymethyltransferase (EC 2.1.2.11). Genes: panB (GCM10011574_28220, A0A8H9H3A1)
  (6R)-5,10-methylene-5,6,7,8-tetrahydrofolate + 3-methyl-2-oxobutanoate + H2O = 2-dehydropantoate + (6S)-5,6,7,8-tetrahydrofolate [RHEA:11824]

Sub-pathway: beta-alanine from L-aspartate
Step 1 of 1: aspartate 1-decarboxylase (EC 4.1.1.11). Genes: panD (GCM10011574_46620, A0A8H9LFB2)
  L-aspartate + H(+) = beta-alanine + CO2 [RHEA:19497]

Sub-pathway: (R)-pantothenate from (R)-pantoate and beta-alanine
Step 1 of 1: pantoate--beta-alanine ligase (AMP-forming) (EC 6.3.2.1). Genes: panC (GCM10011574_68650, A0A8H9H5Q5)
  (R)-pantoate + beta-alanine + ATP = (R)-pantothenate + AMP + diphosphate + H(+) [RHEA:10912]

Pathway: (R)-pantothenate biosynthesis (cofactor biosynthesis) in Microbispora bryophytorum.
